Pathway: Arginine and proline metabolism - Sinorhizobium sp. CCBAU 05631
KEGG pathway sino00330
Organism: Sinorhizobium sp. CCBAU 05631 (Prokaryotes > Bacteria > Alphaproteobacteria > Sinorhizobium)
The steps and any description are KEGG's general ones. This genome's genes are matched to them by orthology.
Class: Metabolism > Amino acid metabolism

[Proline biosynthesis, glutamate => proline (module M00015, complete in this genome)]
1) L-Glutamate => L-Glutamyl 5-phosphate. ATP + L-Glutamate <=> ADP + L-Glutamyl 5-phosphate (R00239, EC 2.7.2.11). Catalysed by glutamate 5-kinase: SS05631_c35750.
2) L-Glutamyl 5-phosphate => L-Glutamate 5-semialdehyde. L-Glutamate 5-semialdehyde + Orthophosphate + NADP+ <=> L-Glutamyl 5-phosphate + NADPH + H+ (R03313, EC 1.2.1.41). Catalysed by glutamate-5-semialdehyde dehydrogenase: SS05631_c35760.
3) L-Glutamate 5-semialdehyde <=> (S)-1-Pyrroline-5-carboxylate. L-Glutamate 5-semialdehyde <=> (S)-1-Pyrroline-5-carboxylate + H2O (R03314). Non-enzymatic.
4) (S)-1-Pyrroline-5-carboxylate <=> L-Proline. L-Proline + NADP+ <=> (S)-1-Pyrroline-5-carboxylate + NADPH + H+ (R01251, EC 1.5.1.2). Catalysed by pyrroline-5-carboxylate reductase: SS05631_c24090, SS05631_b51850.

[Polyamine biosynthesis, arginine => ornithine => putrescine (module M00134, complete in this genome)]
1) L-Arginine => L-Ornithine. L-Arginine + H2O <=> L-Ornithine + Urea (R00551, EC 3.5.3.1). Catalysed by arginase: SS05631_c34490.
2) L-Ornithine => Putrescine. L-Ornithine <=> Putrescine + CO2 (R00670, EC 4.1.1.17). Catalysed by ornithine decarboxylase: SS05631_c27310.

[Proline degradation, proline => glutamate (module M00970, complete in this genome)]
1) L-Proline => (S)-1-Pyrroline-5-carboxylate. L-Proline + Quinone <=> (S)-1-Pyrroline-5-carboxylate + Hydroquinone (R01253, EC 1.5.5.2). Catalysed by RHH-type transcriptional regulator, proline utilization regulon repressor / proline dehydrogenase / delta 1-pyrroline-5-carboxylate dehydrogenase: SS05631_c00970.
2) (S)-1-Pyrroline-5-carboxylate <=> L-Glutamate 5-semialdehyde. L-Glutamate 5-semialdehyde <=> (S)-1-Pyrroline-5-carboxylate + H2O (R03314). Non-enzymatic.
3) L-Glutamate 5-semialdehyde => L-Glutamate. L-Glutamate 5-semialdehyde + NADP+ + H2O <=> L-Glutamate + NADPH + H+ (R13148, EC 1.2.1.88). Catalysed by RHH-type transcriptional regulator, proline utilization regulon repressor / proline dehydrogenase / delta 1-pyrroline-5-carboxylate dehydrogenase: SS05631_c00970.

[Proline metabolism (module M00972, partly present)]
1) L-Ornithine <=> L-Glutamate 5-semialdehyde. L-Ornithine + 2-Oxoglutarate <=> L-Glutamate 5-semialdehyde + L-Glutamate (R00667, EC 2.6.1.13). Catalysed by ornithine--oxo-acid transaminase: SS05631_c34500.
2) L-Glutamate 5-semialdehyde <=> (S)-1-Pyrroline-5-carboxylate. L-Glutamate 5-semialdehyde <=> (S)-1-Pyrroline-5-carboxylate + H2O (R03314). Non-enzymatic.
3) (S)-1-Pyrroline-5-carboxylate <=> L-Proline. L-Proline + NAD+ <=> (S)-1-Pyrroline-5-carboxylate + NADH + H+ (R01248, EC 1.5.1.2). Catalysed by pyrroline-5-carboxylate reductase: SS05631_c24090, SS05631_b51850. Alternatively: Reaction R01251 (SS05631_c24090, SS05631_b51850), as in step 4 of module M00015.
4) L-Proline => (S)-1-Pyrroline-5-carboxylate. Reaction R01253 (SS05631_c00970), as in step 1 of module M00970.

[Further reactions]
Agmatine => Putrescine. Agmatine + H2O <=> Putrescine + Urea (R01157, EC 3.5.3.11). Catalysed by agmatinase: SS05631_c09880.
N4-Acetylaminobutanal => 4-Acetamidobutanoate. N4-Acetylaminobutanal + NAD+ + H2O <=> 4-Acetamidobutanoate + NADH + H+ (R05050, EC 1.2.1.3). Catalysed by aldehyde dehydrogenase (NAD+): SS05631_c26510, SS05631_c18770, SS05631_b61420, SS05631_c28410, SS05631_b58840, SS05631_a47330.
gamma-L-Glutamylputrescine => gamma-Glutamyl-gamma-aminobutyraldehyde. gamma-L-Glutamylputrescine + H2O + Oxygen <=> gamma-Glutamyl-gamma-aminobutyraldehyde + Ammonia + Hydrogen peroxide (R07415, EC 1.4.3.-). Catalysed by gamma-glutamylputrescine oxidase: SS05631_c26550, SS05631_c03670, SS05631_b62650.
4-Guanidinobutanamide => 4-Guanidinobutanoate. 4-Guanidinobutanamide + H2O <=> 4-Guanidinobutanoate + Ammonia (R03180, EC 3.5.1.4). Catalysed by amidase: SS05631_c16430.
Octopine => L-Arginine. Octopine + H2O + Acceptor <=> L-Arginine + Pyruvate + Reduced acceptor (R12707). Catalysed by octopine oxidase subunit A: SS05631_c18780; octopine oxidase subunit B: SS05631_c18800.
L-Arginine => 5-Guanidino-2-oxopentanoate. L-Arginine + Pyruvate <=> 5-Guanidino-2-oxopentanoate + L-Alanine (R08197, EC 2.6.1.84). Catalysed by arginine:pyruvate transaminase: SS05631_c01920.
4-Aminobutyraldehyde => 4-Aminobutanoate. 4-Aminobutyraldehyde + NADP+ + H2O <=> 4-Aminobutanoate + NADPH + H+ (R01986, EC 1.2.1.3). Catalysed by aldehyde dehydrogenase (NAD+): SS05631_c26510, SS05631_c18770, SS05631_b61420, SS05631_c28410, SS05631_b58840, SS05631_a47330.
4-Aminobutyraldehyde => 4-Aminobutanoate. 4-Aminobutyraldehyde + NAD+ + H2O <=> 4-Aminobutanoate + NADH + H+ (R02549, EC 1.2.1.19, 1.2.1.3). Catalysed by aldehyde dehydrogenase (NAD+): SS05631_c26510, SS05631_c18770, SS05631_b61420, SS05631_c28410, SS05631_b58840, SS05631_a47330; aminobutyraldehyde dehydrogenase: SS05631_c23240.
Putrescine => 4-Aminobutyraldehyde. Putrescine + Pyruvate <=> 4-Aminobutyraldehyde + L-Alanine (R08714, EC 2.6.1.113). Catalysed by putrescine---pyruvate transaminase: SS05631_b61490.
Creatinine <=> Creatine. Creatinine + H2O <=> Creatine (R01884, EC 3.5.2.10). Catalysed by creatinine amidohydrolase: SS05631_c27250.
Creatinine => N-Methylhydantoin. Creatinine + H2O <=> N-Methylhydantoin + Ammonia (R02922, EC 3.5.4.21). Catalysed by cytosine/creatinine deaminase: SS05631_b56740.
N-Methylhydantoin <=> N-Carbamoylsarcosine. ATP + N-Methylhydantoin + 2 H2O <=> ADP + Orthophosphate + N-Carbamoylsarcosine (R03187, EC 3.5.2.14). Catalysed by N-methylhydantoinase A: SS05631_b59420; N-methylhydantoinase B: SS05631_b59410, SS05631_a49050.
L-Glutamate 5-semialdehyde => L-Glutamate. L-Glutamate 5-semialdehyde + NAD+ + H2O <=> L-Glutamate + NADH + H+ (R00245, EC 1.2.1.88). Catalysed by RHH-type transcriptional regulator, proline utilization regulon repressor / proline dehydrogenase / delta 1-pyrroline-5-carboxylate dehydrogenase: SS05631_c00970.
(S)-1-Pyrroline-5-carboxylate => L-Glutamate. (S)-1-Pyrroline-5-carboxylate + NAD+ + 2 H2O <=> L-Glutamate + NADH + H+ (R00707, EC 1.2.1.88). Catalysed by RHH-type transcriptional regulator, proline utilization regulon repressor / proline dehydrogenase / delta 1-pyrroline-5-carboxylate dehydrogenase: SS05631_c00970.
L-1-Pyrroline-3-hydroxy-5-carboxylate => Hydroxyproline. Hydroxyproline + NAD+ <=> L-1-Pyrroline-3-hydroxy-5-carboxylate + NADH + H+ (R03291, EC 1.5.1.2). Catalysed by pyrroline-5-carboxylate reductase: SS05631_c24090, SS05631_b51850.
L-1-Pyrroline-3-hydroxy-5-carboxylate => Hydroxyproline. Hydroxyproline + NADP+ <=> L-1-Pyrroline-3-hydroxy-5-carboxylate + NADPH + H+ (R03293, EC 1.5.1.2). Catalysed by pyrroline-5-carboxylate reductase: SS05631_c24090, SS05631_b51850.
L-4-Hydroxyglutamate semialdehyde => L-erythro-4-Hydroxyglutamate. L-erythro-4-Hydroxyglutamate + NADH + H+ <=> L-4-Hydroxyglutamate semialdehyde + NAD+ + H2O (R05051, EC 1.2.1.88). Catalysed by RHH-type transcriptional regulator, proline utilization regulon repressor / proline dehydrogenase / delta 1-pyrroline-5-carboxylate dehydrogenase: SS05631_c00970.
L-erythro-4-Hydroxyglutamate => (4R)-4-Hydroxy-2-oxoglutarate. L-erythro-4-Hydroxyglutamate + 2-Oxoglutarate <=> (4R)-4-Hydroxy-2-oxoglutarate + L-Glutamate (R05052, EC 2.6.1.1). Catalysed by aspartate aminotransferase: SS05631_c23920, SS05631_c37120, SS05631_b59400, SS05631_a49040.
L-erythro-4-Hydroxyglutamate => (4R)-4-Hydroxy-2-oxoglutarate. D-Aspartate + (4R)-4-Hydroxy-2-oxoglutarate <=> Oxaloacetate + L-erythro-4-Hydroxyglutamate (R05053, EC 2.6.1.21). Catalysed by D-alanine transaminase: SS05631_c12450.
L-1-Pyrroline-3-hydroxy-5-carboxylate => L-erythro-4-Hydroxyglutamate. L-1-Pyrroline-3-hydroxy-5-carboxylate + NAD+ + 2 H2O <=> L-erythro-4-Hydroxyglutamate + NADH + H+ (R04444, EC 1.2.1.88). Catalysed by RHH-type transcriptional regulator, proline utilization regulon repressor / proline dehydrogenase / delta 1-pyrroline-5-carboxylate dehydrogenase: SS05631_c00970.
L-1-Pyrroline-3-hydroxy-5-carboxylate => L-erythro-4-Hydroxyglutamate. L-1-Pyrroline-3-hydroxy-5-carboxylate + NADP+ + 2 H2O <=> L-erythro-4-Hydroxyglutamate + NADPH + H+ (R04445, EC 1.2.1.88). Catalysed by RHH-type transcriptional regulator, proline utilization regulon repressor / proline dehydrogenase / delta 1-pyrroline-5-carboxylate dehydrogenase: SS05631_c00970.
L-Proline <=> D-Proline (R01255, EC 5.1.1.4). Catalysed by proline racemase: SS05631_b51920.
L-Ornithine <=> L-Proline. L-Ornithine <=> L-Proline + Ammonia (R00671, EC 4.3.1.12). Catalysed by ornithine cyclodeaminase: SS05631_b54920.
Peptide => L-Proline. Peptide + H2O <=> L-Proline + Peptide (R00135, EC 3.4.11.5). Catalysed by proline iminopeptidase: SS05631_c08480.

[Modules complete in this genome]
Polyamine biosynthesis, arginine => ornithine => putrescine (M00134)
Proline biosynthesis, glutamate => proline (M00015)
Proline degradation, proline => glutamate (M00970)
